# Protein homeostasis > ubiquitin-proteasome system > N-degron pathways > Arg/N-degron pathway > Arg/N-recognin activities

Organism: Oropetium thomaeum
Source: MapMan bin assignment (PLAZA 5.0)

Protein homeostasis > ubiquitin-proteasome system > N-degron pathways > Arg/N-degron pathway > Arg/N-recognin activities > type-I-residues E3 ubiquitin ligase (PRT6) (1):
Ot_Chr3_g07122

Protein homeostasis > ubiquitin-proteasome system > N-degron pathways > Arg/N-degron pathway > Arg/N-recognin activities > type-II-residues E3 ubiquitin ligase (PRT1) (1):
Ot_Chr1_gn31601

Identifier: 19.2.1.2.2
Parent bin: Protein homeostasis > ubiquitin-proteasome system > N-degron pathways > Arg/N-degron pathway
Child terms with annotated genes: Protein homeostasis > ubiquitin-proteasome system > N-degron pathways > Arg/N-degron pathway > Arg/N-recognin activities > type-I-residues E3 ubiquitin ligase (PRT6) (1); Protein homeostasis > ubiquitin-proteasome system > N-degron pathways > Arg/N-degron pathway > Arg/N-recognin activities > type-II-residues E3 ubiquitin ligase (PRT1) (1)
